One subsystem of EMBL GEMs Pseudomonas fuscovaginae LMG 2158, a genome-scale metabolic model of Pseudomonas fuscovaginae LMG 2158: 13 reactions and 24 genes.
The model file names no subsystems; reactions are grouped by the subsystem or pathway that their identifiers have in BiGG, VMH, KEGG or MetaCyc, so a group may be only a fragment of its pathway.

1. Aspartate-semialdehyde dehydrogenase, EC 1.2.1.11
   L-Aspartate 4-semialdehyde + NADP+ + Phosphate <-> 4-Phospho-L-aspartate + H+ + NADPH  (cytosol)
   Genes: WP_019361227.1

2. Aspartate kinase, EC 2.7.2.4
   L-Aspartate + ATP <-> 4-Phospho-L-aspartate + ADP  (cytosol)
   Genes: BLU37_RS13805 [WP_010445470_1]

3. L-allo-threonine dehydrogenase, EC 1.1.1.381
   L-Allo-threonine + NADP+ <-> L-2-Amino-3-oxobutanoate + H+ + NADPH  (cytosol)
   Genes: WP_010444160.1 or WP_019363335.1

4. Dihydrodipicolinate synthase
   L-Aspartate 4-semialdehyde + Pyruvate -> 2,3-Dihydrodipicolinate + H+ + 2 H2O  (cytosol)
   Genes: BLU37_RS23205 [WP_010450817_1] or WP_019360801.1 or WP_019361874.1 or WP_019363089.1 or WP_019363526.1

5. Dihydrodipicolinate reductase (NADPH), EC 1.3.1.26
   2,3-Dihydrodipicolinate + H+ + NADPH -> NADP+ + 2,3,4,5-Tetrahydrodipicolinate  (cytosol)
   Genes: WP_010447265.1

6. Tetrahydrodipicolinate succinylase, EC 2.3.1.117
   H2O + Succinyl-CoA + 2,3,4,5-Tetrahydrodipicolinate -> CoA + N-Succinyl-2-L-amino-6-oxoheptanedioate  (cytosol)
   Genes: WP_081354388.1

7. Succinyldiaminopimelate transaminase, EC 2.6.1.17
   2-Oxoglutarate + N-Succinyl-LL-2,6-diaminoheptanedioate <-> L-Glutamate + N-Succinyl-2-L-amino-6-oxoheptanedioate  (cytosol)
   Genes: WP_010452693.1 or WP_019361582.1

8. Homoserine kinase, EC 2.7.1.39
   ATP + L-Homoserine -> ADP + H+ + O-Phospho-L-homoserine  (cytosol)
   Genes: WP_019362760.1

9. Threonine synthase, EC 4.2.3.1
   H2O + O-Phospho-L-homoserine -> Phosphate + L-Threonine  (cytosol)
   Genes: WP_019360929.1

10. Succinyl-diaminopimelate desuccinylase, EC 3.5.1.18
   H2O + N-Succinyl-LL-2,6-diaminoheptanedioate -> LL-2,6-Diaminoheptanedioate + Succinate  (cytosol)
   Genes: dapE [WP_010444777_1] or WP_019361458.1

11. Diaminopimelate epimerase, EC 5.1.1.7
   LL-2,6-Diaminoheptanedioate <-> Meso-2,6-Diaminoheptanedioate  (cytosol)
   Genes: WP_010445637.1 or WP_019361713.1 or WP_019361880.1

12. Diaminopimelate decarboxylase, EC 4.1.1.20
   Meso-2,6-Diaminoheptanedioate + H+ -> CO2 + L-Lysine  (cytosol)
   Genes: WP_019360288.1 or WP_019363181.1 or WP_081354573.1

13. Lysine decarboxylase, EC 4.1.1.18
   H+ + L-Lysine -> 1,5-Diaminopentane + CO2  (cytosol)
   Genes: WP_019362157.1

Genes: WP_019361227.1, BLU37_RS13805, WP_010444160.1, WP_019363335.1, WP_019360288.1, WP_019363181.1, WP_081354573.1, WP_010445637.1, WP_019361713.1, WP_019361880.1, WP_010447265.1, BLU37_RS23205, WP_019360801.1, WP_019361874.1, WP_019363089.1, WP_019363526.1, WP_019362760.1, WP_019362157.1, dapE, WP_019361458.1, WP_010452693.1, WP_019361582.1, WP_081354388.1, WP_019360929.1

Subsystem: Threonine and Lysine Metabolism